Pathway: Pyrimidine metabolism - Phormidium yuhuli
KEGG pathway pyh00240
Organism: Phormidium yuhuli (Prokaryotes > Bacteria > Cyanobacteriota > Phormidium)
The steps and any description are KEGG's general ones. This genome's genes are matched to them by orthology.
Only part of this genome's gene assignments is listed here.
Class: Metabolism > Nucleotide metabolism

Pyrimidine ribonucleotide biosynthesis, UMP => UDP/UTP,CDP/CTP (module M00052, complete in this genome)
(1) UMP <=> UDP. ATP + UMP <=> ADP + UDP (R00158, EC 2.7.4.22). Catalysed by uridylate kinase: pyrH (NEA10_17250).
(2) UDP <=> UTP. ATP + UDP <=> ADP + UTP (R00156, EC 2.7.4.6). Catalysed by nucleoside-diphosphate kinase: ndk (NEA10_03440).
(3) UTP => CTP. ATP + UTP + Ammonia <=> ADP + Orthophosphate + CTP (R00571, EC 6.3.4.2). Catalysed by CTP synthase: NEA10_17170. Alternatively: ATP + UTP + L-Glutamine + H2O <=> ADP + Orthophosphate + CTP + L-Glutamate (R00573, EC 6.3.4.2). Catalysed by CTP synthase: NEA10_17170.
(4) CTP <=> CDP. ATP + CDP <=> ADP + CTP (R00570, EC 2.7.4.6). Catalysed by nucleoside-diphosphate kinase: ndk.

De novo pyrimidine biosynthesis, glutamine (+ PRPP) => UMP (module M00051, partly present)
(1) L-Glutamine => Carbamoyl phosphate. 2 ATP + L-Glutamine + HCO3- + H2O <=> 2 ADP + Orthophosphate + L-Glutamate + Carbamoyl phosphate (R00575, EC 6.3.5.5). Catalysed by carbamoyl-phosphate synthase large subunit: carB (NEA10_12830); carbamoyl-phosphate synthase small subunit: carA (NEA10_19465).
(2) Carbamoyl phosphate => N-Carbamoyl-L-aspartate. Carbamoyl phosphate + L-Aspartate <=> Orthophosphate + N-Carbamoyl-L-aspartate (R01397, EC 2.1.3.2). Catalysed by aspartate carbamoyltransferase catalytic subunit: NEA10_11155.
(3) N-Carbamoyl-L-aspartate <=> (S)-Dihydroorotate. (S)-Dihydroorotate + H2O <=> N-Carbamoyl-L-aspartate (R01993, EC 3.5.2.3). Catalysed by dihydroorotase: NEA10_07690, NEA10_11090.
(4) (S)-Dihydroorotate <=> Orotate. (S)-Dihydroorotate + Fumarate <=> Orotate + Succinate (R01867, EC 1.3.98.1). Catalysed by dihydroorotate dehydrogenase (fumarate): NEA10_02705. Alternatively: (S)-Dihydroorotate + Quinone <=> Orotate + Hydroquinone (R01868, EC 1.3.5.2). Catalysed by dihydroorotate dehydrogenase: NEA10_09440.
(5) Orotate + 5-Phospho-alpha-D-ribose 1-diphosphate <=> Orotidine 5'-phosphate. Orotidine 5'-phosphate + Diphosphate <=> Orotate + 5-Phospho-alpha-D-ribose 1-diphosphate (R01870, EC 2.4.2.10). Catalysed by orotate phosphoribosyltransferase: pyrE (NEA10_17955); uridine monophosphate synthetase: NEA10_15620.
(6) Orotidine 5'-phosphate => UMP. Orotidine 5'-phosphate <=> UMP + CO2 (R00965, EC 4.1.1.23). Catalysed by orotidine-5'-phosphate decarboxylase: pyrF (NEA10_11220); uridine monophosphate synthetase: NEA10_15620.

Pyrimidine deoxyribonucleotide biosynthesis, UDP => dTTP (module M00938, partly present)
(1) UDP => dUDP. dUDP + Thioredoxin disulfide + H2O <=> Thioredoxin + UDP (R02018, EC 1.17.4.1). Catalysed by ribonucleoside-diphosphate reductase alpha chain: NEA10_15235.
(2) dUDP <=> dUTP. ATP + dUDP <=> ADP + dUTP (R02331, EC 2.7.4.6). Catalysed by nucleoside-diphosphate kinase: ndk.
(3) dUTP => dUMP. Reaction R02100.
(4) dUMP => dTMP. dUMP + 5,10-Methylenetetrahydrofolate <=> Dihydrofolate + dTMP (R02101, EC 2.1.1.45). Catalysed by thymidylate synthase: NEA10_12560.
(5) dTMP => dTDP. ATP + dTMP <=> ADP + dTDP (R02094, EC 2.7.4.9). Catalysed by dTMP kinase: tmk (NEA10_17735).
(6) dTDP <=> dTTP. ATP + dTDP <=> ADP + dTTP (R02093, EC 2.7.4.6). Catalysed by nucleoside-diphosphate kinase: ndk.

Deoxyribonucleotide biosynthesis, ADP/GDP/CDP/UDP => dATP/dGTP/dCTP/dUTP (module M00053, partly present)
(1) ADP => dADP. dADP + Thioredoxin disulfide + H2O <=> Thioredoxin + ADP (R02017, EC 1.17.4.1). Catalysed by ribonucleoside-diphosphate reductase alpha chain: NEA10_15235.
(2) dADP => dATP. ATP + dADP <=> ADP + dATP (R01137, EC 2.7.4.6). Catalysed by nucleoside-diphosphate kinase: ndk.
(3) New starting compound: GDP => dGDP. dGDP + Thioredoxin disulfide + H2O <=> GDP + Thioredoxin (R02019, EC 1.17.4.1). Catalysed by ribonucleoside-diphosphate reductase alpha chain: NEA10_15235.
(4) dGDP => dGTP. ATP + dGDP <=> ADP + dGTP (R01857, EC 2.7.4.6). Catalysed by nucleoside-diphosphate kinase: ndk.
(5) New starting compound: CDP => dCDP. dCDP + Thioredoxin disulfide + H2O <=> Thioredoxin + CDP (R02024, EC 1.17.4.1). Catalysed by ribonucleoside-diphosphate reductase alpha chain: NEA10_15235.
(6) dCDP <=> dCTP. ATP + dCDP <=> ADP + dCTP (R02326, EC 2.7.4.6). Catalysed by nucleoside-diphosphate kinase: ndk.
(7) New starting compound: UDP => dUDP. Reaction R02018 (NEA10_15235), as in step 1 of module M00938.
(8) dUDP <=> dUTP. Reaction R02331 (ndk), as in step 2 of module M00938.

Further reactions
- Uracil => UMP. UMP + Diphosphate <=> Uracil + 5-Phospho-alpha-D-ribose 1-diphosphate (R00966, EC 2.4.2.9). Catalysed by uracil phosphoribosyltransferase: upp (NEA10_09500); pyrimidine operon attenuation protein / uracil phosphoribosyltransferase: pyrR (NEA10_14045).
- UMP => Uridine. UMP + H2O <=> Uridine + Orthophosphate (R00963, EC 3.1.3.5). Catalysed by 5'/3'-nucleotidase: surE (NEA10_03635), surE (NEA10_14685).
- dUMP => dUDP. ATP + dUMP <=> ADP + dUDP (R02098, EC 2.7.4.9). Catalysed by dTMP kinase: tmk.
- dUMP => Deoxyuridine. dUMP + H2O <=> Deoxyuridine + Orthophosphate (R02102, EC 3.1.3.5). Catalysed by 5'/3'-nucleotidase: surE.
- dTMP => Thymidine. dTMP + H2O <=> Thymidine + Orthophosphate (R01569, EC 3.1.3.5). Catalysed by 5'/3'-nucleotidase: surE.
- CMP => Cytidine. CMP + H2O <=> Cytidine + Orthophosphate (R00511, EC 3.1.3.5). Catalysed by 5'/3'-nucleotidase: surE.
- CMP <=> CDP. ATP + CMP <=> ADP + CDP (R00512, EC 2.7.4.25). Catalysed by pantoate ligase / CMP/dCMP kinase: NEA10_08755.
- dCMP => Deoxycytidine. dCMP + H2O <=> Deoxycytidine + Orthophosphate (R01664, EC 3.1.3.5). Catalysed by 5'/3'-nucleotidase: surE.
- dCMP <=> dCDP. ATP + dCMP <=> ADP + dCDP (R01665, EC 2.7.4.25). Catalysed by pantoate ligase / CMP/dCMP kinase: NEA10_08755.
- 2'-Deoxy-5-hydroxymethylcytidine-5'-diphosphate => 2'-Deoxy-5-hydroxymethylcytidine-5'-triphosphate. 2'-Deoxy-5-hydroxymethylcytidine-5'-diphosphate + ATP <=> 2'-Deoxy-5-hydroxymethylcytidine-5'-triphosphate + ADP (R00139, EC 2.7.4.6). Catalysed by nucleoside-diphosphate kinase: ndk.
- dCTP => dUTP. dCTP + H2O <=> dUTP + Ammonia (R02325, EC 3.5.4.13). Catalysed by dCTP deaminase: dcd (NEA10_09385).
- 3'-UMP => Uridine. 3'-UMP + H2O <=> Uridine + Orthophosphate (R01877, EC 3.1.3.6). Catalysed by 5'/3'-nucleotidase: surE.
- 3'-CMP => Cytidine. 3'-CMP + H2O <=> Cytidine + Orthophosphate (R02370, EC 3.1.3.6). Catalysed by 5'/3'-nucleotidase: surE.

Modules complete in this genome
- Pyrimidine ribonucleotide biosynthesis, UMP => UDP/UTP,CDP/CTP (M00052)
